MapMan bin: Protein biosynthesis > ribosome biogenesis > large ribosomal subunit (LSU) > LSU proteome > component uL5
Species: Solanum lycopersicum
Database: MapMan bin assignment (MapMan store resource 539)
Identifier: 17.1.2.1.5
Parent bin: Protein biosynthesis > ribosome biogenesis > large ribosomal subunit (LSU) > LSU proteome

Genes assigned to this bin (4):
- Solyc12g010930
- Solyc02g086240
- Solyc07g055230
- Solyc10g007980
